MapMan bin: Cell division > meiotic recombination > meiotic crossover
Species: Lotus japonicus
Database: MapMan bin assignment (MapMan store resource 543)
Identifier: 13.3.5
Parent bin: Cell division > meiotic recombination
Child terms with annotated genes: Cell division > meiotic recombination > meiotic crossover > class I interference-sensitive crossover pathway (16); Cell division > meiotic recombination > meiotic crossover > class II interference-insensitive crossover pathway (6); Cell division > meiotic recombination > meiotic crossover > RTR Holliday junction dissolution complex (4); Cell division > meiotic recombination > meiotic crossover > FANCM-MHF DNA remodeling complex (3); Cell division > meiotic recombination > meiotic crossover > FIGL1-FLIP meiotic crossover regulator complex (2)

Cell division > meiotic recombination > meiotic crossover > class I interference-sensitive crossover pathway (16):
- lotjagi6g1v0257000_lc
- lotjagi2g1v0421600
- lotjagi1g1v0022900
- lotjagi3g1v0039800
- lotjagi3g1v0543800
- lotjagi2g1v0144000
- lotjagi1g1v0027200
- lotjagi1g1v0728400
- lotjagi3g1v0538200
- lotjagi3g1v0335500
- lotjagi1g1v0197900
- lotjagi2g1v0354500
- lotjagi1g1v0490200
- lotjagi6g1v0256800
- lotjagi1g1v0146000
- lotjagi4g1v0329700

Cell division > meiotic recombination > meiotic crossover > class II interference-insensitive crossover pathway (6):
lotjagi1g1v0210100, lotjagi1g1v0469700, lotjagi1g1v0531200, lotjagi2g1v0144600, lotjagi3g1v0115900, lotjagi4g1v0405500

Cell division > meiotic recombination > meiotic crossover > RTR Holliday junction dissolution complex (4):
- lotjagi1g1v0321800
- lotjagi3g1v0481900
- lotjagi4g1v0418900
- lotjagi6g1v0361700

Cell division > meiotic recombination > meiotic crossover > FANCM-MHF DNA remodeling complex (3):
- lotjagi1g1v0333200
- lotjagi3g1v0557400_lc
- lotjagi4g1v0226500

Cell division > meiotic recombination > meiotic crossover > FIGL1-FLIP meiotic crossover regulator complex (2):
lotjagi2g1v0087900, lotjagi5g1v0258700
